# Penicillin and cephalosporin biosynthesis - Pyrenophora teres
KEGG pathway pte00311
Organism: Pyrenophora teres (Eukaryotes > Fungi > Ascomycetes > Dothideomycetes)
Genes are placed on KEGG's reference pathway by orthology. The organism may not use every step.
Class: Metabolism > Biosynthesis of other secondary metabolites

Reactions
- Cephalosporin C => (7R)-7-(5-Carboxy-5-oxopentanoyl)aminocephalosporinate. Cephalosporin C + H2O + Oxygen <=> (7R)-7-(5-Carboxy-5-oxopentanoyl)aminocephalosporinate + Ammonia + Hydrogen peroxide (R07400, EC 1.4.3.3). Catalysed by D-amino-acid oxidase: PTT_15550, PTT_17007.
